IgSF CAM signaling - Centruroides vittatus (striped bark scorpion)
KEGG pathway cvs04517
Organism: Centruroides vittatus (striped bark scorpion) (Eukaryotes > Animals > other Arthropods > Chelicerates)
Derived from the reference map by orthology, which does not show that the pathway is active here.
Only part of this genome's gene assignments is listed here.

[Interactions and regulation (reference wiring, genes placed by orthology)]
- 136972154 [ANK2] binds kst/beta-Spec.
- sl activates D-myo-Inositol 1,4,5-trisphosphate.
- 136973308 [AF6] activates Rap1/136980866 [RAP1A]/136976505 [RAP1B].
- 136984741 [ROBO2] activates Abl.
- 136984741 [ROBO2] inhibits 136972120 [AKT]/136985658 [AKT].
- Abl inhibits arm/136968182 [CTNNB1] by phosphorylation.
- 136972120 [AKT]/136985658 [AKT] inhibits sgg by phosphorylation.
- sgg inhibits arm/136968182 [CTNNB1] by phosphorylation.
- 136969202 [AIP3] activates Rap1/136980866 [RAP1A]/136976505 [RAP1B].
- The complex of 136975651 [WASL] + 136971515 [PAK1]/136984933 [PAK5] activates 136980146 [ACTB_G1].
- IRSp53/136971322 [BAIAP2] indirectly activates 136980146 [ACTB_G1].
- 136968281 [PTPRF]/136973778 [PTPRF] binds 136968281 [PTPRF]/136973778 [PTPRF].
- 136968281 [PTPRF]/136973778 [PTPRF] activates Liprin-alpha and the complex of 136976747 [CASKIN] + 136984997 [CASK].
- Liprin-alpha activates Grip.
- 136977538 [LRRC4C] binds 136968281 [PTPRF]/136973778 [PTPRF].
- 136969202 [AIP3] activates 136980146 [ACTB_G1].
- 136975651 [WASL] indirectly activates Arpc5 group (Arpc5, Arpc4, Arpc3A, Arpc1, Arp3, Arpc2, 136978202 [ARPC5], 136977228 [ACTR2]).
- Arpc5 group activates 136980146 [ACTB_G1].
- 136981994 [RHOA] indirectly activates 136970549 [PTK2]/136976879 [PTK2].
- 136981994 [RHOA] activates Actn.
- Actn binds 136980146 [ACTB_G1].
- 136973308 [AF6] activates Actn, 136981046 [SORBS1] and Vinc/136973645 [VCL].
- Actn activates 136980146 [ACTB_G1].
- 136981046 [SORBS1] activates 136980146 [ACTB_G1].
- Vinc/136973645 [VCL] activates 136980146 [ACTB_G1].
- 136984997 [CASK] indirectly activates 136980146 [ACTB_G1].
- vari indirectly activates 136980146 [ACTB_G1].
- sl indirectly activates Calcium cation.
- sl indirectly activates 136976650 [ERK].
- cora/136968826 [EPB41L1_2_3] indirectly activates 136980146 [ACTB_G1].
- drk/136973176 [GRB2] indirectly activates Pi3K92E/136976993 [PIK3CA_B_D].
- Pi3K92E/136976993 [PIK3CA_B_D] indirectly activates 136972120 [AKT]/136985658 [AKT].
- 136985262 [VAV] indirectly activates sl.
- Pi3K92E/136976993 [PIK3CA_B_D] indirectly activates Pdk1.
- Pdk1 indirectly activates 136972120 [AKT]/136985658 [AKT].

[Genes]
- 136976993: phosphatidylinositol-4,5-bisphosphate 3-kinase catalytic subunit alpha/beta/delta [K00922; EC 2.7.1.153]
- Pi3K92E (136990053): phosphatidylinositol-4,5-bisphosphate 3-kinase catalytic subunit alpha/beta/delta [K00922; EC 2.7.1.153]
- sl (136990835): phosphatidylinositol phospholipase C, gamma-1 [K01116; EC 3.1.4.11]
- 136968182: catenin beta 1 [K02105]
- arm (136990811): catenin beta 1 [K02105]
- sgg (136977673): glycogen synthase kinase 3 beta [K03083; EC 2.7.11.26]
- 136976166: LOW QUALITY PROTEIN: partitioning defective 3 homolog [K04237]
- 136988224: LOW QUALITY PROTEIN: partitioning defective 3 homolog [K04237]
- vap (136977320): Ras GTPase-activating protein 1 [K04352]
- Rap1 (136980458): Ras-related protein Rap-1A [K04353]
- 136980866: Ras-related protein Rap-1A [K04353]
- drk (136968490): growth factor receptor-bound protein 2 [K04364]
- 136973176: growth factor receptor-bound protein 2 [K04364]
- Dsor1 (136979224): mitogen-activated protein kinase kinase 1 [K04368; EC 2.7.12.2]
- 136976650: mitogen-activated protein kinase 1/3 [K04371; EC 2.7.11.24]
- 136971515: p21-activated kinase 1 [K04409; EC 2.7.11.1]
- 136972120: RAC-gamma serine/threonine-protein kinase-like [K04456; EC 2.7.11.1]
- 136985658: RAC-gamma serine/threonine-protein kinase-like [K04456; EC 2.7.11.1]
- 136981994: ras-like GTP-binding protein Rho1 isoform X1 [K04513]
- Appl (136980989): amyloid beta A4 protein [K04520]
- 136978000: potassium voltage-gated channel Shaker-related subfamily A member 1 [K04874]
- 136990108: neurotrophic tyrosine kinase, receptor type 3 [K05101; EC 2.7.10.1]
- 136971322: BAI1-associated protein 2 [K05627]
- IRSp53 (136987736): BAI1-associated protein 2 [K05627]
- 136969202: atrophin-1 interacting protein 3 (BAI1-associated protein 1) [K05631]
- 136980146: actin-3-like [K05692]
- 136968281: tyrosine-protein phosphatase Lar-like isoform X1 [K05695; EC 3.1.3.48]
- 136973778: receptor-type tyrosine-protein phosphatase mu-like isoform X1 [K05695; EC 3.1.3.48]
- Actn (136969521): actinin alpha 1/4 [K05699]
- 136973645: vinculin [K05700]
- Vinc (136973814): vinculin [K05700]
- 136973308: afadin [K05702]
- 136970549: focal adhesion kinase 1-like isoform X1 [K05725; EC 2.7.10.2]
- 136976879: LOW QUALITY PROTEIN: focal adhesion kinase 1-like [K05725; EC 2.7.10.2]
- 136976464: C-terminal Src kinase [K05728; EC 2.7.10.4]
- 136985262: guanine nucleotide exchange factor VAV [K05730]
- 136984933: p21-activated kinase 5 [K05736; EC 2.7.11.1]
- Arpc5 (136975957): actin related protein 2/3 complex, subunit 5 [K05754]
- 136978202: actin related protein 2/3 complex, subunit 5 [K05754]
- Arpc4 (136969189): actin related protein 2/3 complex, subunit 4 [K05755]
- Arpc3A (136984431): actin related protein 2/3 complex, subunit 3 [K05756]
- Arpc1 (136971401): actin related protein 2/3 complex, subunit 1A/1B [K05757]
- Arpc2 (136977540): actin related protein 2/3 complex, subunit 2 [K05758]
- 136981046: sorbin and SH3 domain containing protein 1 [K06086]
- par-6 (136988663): partitioning defective protein 6 [K06093]
- 136984997: peripheral plasma membrane protein CASK-like [K06103; EC 2.7.11.1]
- beta-Spec (136968245): spectrin beta, non-erythrocytic 1/4/5 [K06115]
- kst (136968880): spectrin beta, non-erythrocytic 1/4/5 [K06115]
- Pdk1 (136986131): 3-phosphoinositide dependent protein kinase-1 [K06276; EC 2.7.11.1]
- 136972385: integrin alpha-4-like [K06483]
- 136977668: neural cell adhesion molecule [K06491]
- Abl (136990906): abelson tyrosine-protein kinase 1 [K06619; EC 2.7.10.2]
- 136984741: roundabout, axon guidance receptor 2 [K06754]
- 136972241: plexin-A2-like [K06820]
- 136975908: plexin-B-like [K06820]
- 136971388: netrin 1 [K06843]
- NetA (136982469): netrin 1 [K06843]
- 136987156: tubulin alpha-1C chain-like [K07374]
- 136978944: tubulin beta chain-like [K07375]
- 136981261: tubulin beta-1 chain-like [K07375]
- 136984669: tubulin beta chain-like [K07375]
- 136968399: neuroligin-4, X-linked-like [K07378]
- 136968517: neuroligin-4, X-linked-like isoform X1 [K07378]
- 136983255: neuroligin-4, Y-linked-like [K07378]
- 136985613: neuroligin-4, X-linked-like isoform X1 [K07378]
- 136985615: neuroligin-4, X-linked-like isoform X1 [K07378]
- Nrx-IV (136968846): contactin associated protein-like 2 [K07380]
- 136977538: netrin-G1 ligand [K07523]
- 136976505: Ras-related protein Rap-1B [K07836]
- 136981888: ADP-ribosylation factor 6-like [K07941]
- 136972154: ankyrin-2 [K09255]
- 136987643: myosin heavy chain, non-muscle-like [K10352]
- 136974336: myosin light chain 6 [K12751]
- Mlc-c (136987122): myosin light chain 6 [K12751]
- 136986081: myosin regulatory light chain 9 [K12755]
- 136975422: myosin regulatory light chain 12 [K12757]
- sqh (136975526): myosin regulatory light chain 12 [K12757]
- 136972989: arrestin-2 [K13805]
- 136977228: actin-related protein 2-like [K17260]
- Arp3 (136970013): actin-related protein 3 [K18584]
- 136979078: serine-rich adhesin for platelets-like isoform X1 [K20128]
- 136985964: NHS-like protein 1 isoform X1 [K20128]
- Grip (136974444): glutamate receptor-interacting protein [K20251]
- 136976747: CASK-interacting protein [K21952]
- 136975651: neural Wiskott-Aldrich syndrome protein [K23612]
- 136968826: band 4.1-like protein 1/2/3 [K23961]
- cora (136989683): band 4.1-like protein 1/2/3 [K23961]
- Liprin-alpha (136970853): liprin-alpha [K26226]
- vari (136970949): MAGUK p55 subfamily member 6 [K28619]
